Organism: Cucumis sativus
Source: MapMan bin assignment (MapMan store resource 536)

Genes assigned to this bin (5):
csav3_3g032830, csav3_3g032840, csav3_3g032850, csav3_3g032860, csav3_7g031910

MapMan bin: Cell wall organisation > lignin > monolignol biosynthesis > cinnamoyl-CoA reductase (CCR)
Identifier: 21.6.1.5
Parent bin: Cell wall organisation > lignin > monolignol biosynthesis
